Organism: Beta vulgaris subsp. vulgaris
Source: MapMan bin assignment (MapMan store resource 534)

Genes assigned to this bin (2):
- bv1_009770_zfme
- bv3_051800_ysmk

MapMan bin: Vesicle trafficking > multi-pathway trafficking regulation > target membrane fusion > SNARE membrane fusion complexes > non-SNARE-type phytolongin
Identifier: 22.5.3.1.6
Parent bin: Vesicle trafficking > multi-pathway trafficking regulation > target membrane fusion > SNARE membrane fusion complexes
